Carbohydrate metabolism > nucleotide sugar biosynthesis > UDP-N-acetylglucosamine biosynthesis > de novo biosynthesis
Eucalyptus grandis, MapMan bin assignment (PLAZA 5.0)

Identifier: 3.13.9.1
Parent bin: Carbohydrate metabolism > nucleotide sugar biosynthesis > UDP-N-acetylglucosamine biosynthesis
Child terms with annotated genes: Carbohydrate metabolism > nucleotide sugar biosynthesis > UDP-N-acetylglucosamine biosynthesis > de novo biosynthesis > glutamine:fructose-6-phosphate amidotransferase (6); Carbohydrate metabolism > nucleotide sugar biosynthesis > UDP-N-acetylglucosamine biosynthesis > de novo biosynthesis > glucosamine 6-phosphate N-acetyltransferase (1); Carbohydrate metabolism > nucleotide sugar biosynthesis > UDP-N-acetylglucosamine biosynthesis > de novo biosynthesis > N-acetylglucosamine-phosphate mutase (1); Carbohydrate metabolism > nucleotide sugar biosynthesis > UDP-N-acetylglucosamine biosynthesis > de novo biosynthesis > UDP-N-acetylglucosamine pyrophosphorylase (1)

Carbohydrate metabolism > nucleotide sugar biosynthesis > UDP-N-acetylglucosamine biosynthesis > de novo biosynthesis > glutamine:fructose-6-phosphate amidotransferase (6):
- Eucgr.H01403
- Eucgr.H01405
- Eucgr.H01630
- Eucgr.H01633
- Eucgr.H01634
- LOC104457087 (glutamine--fructose-6-phosphate aminotransferase [isomerizing] 2)

Carbohydrate metabolism > nucleotide sugar biosynthesis > UDP-N-acetylglucosamine biosynthesis > de novo biosynthesis > glucosamine 6-phosphate N-acetyltransferase (1):
LOC104425642

Carbohydrate metabolism > nucleotide sugar biosynthesis > UDP-N-acetylglucosamine biosynthesis > de novo biosynthesis > N-acetylglucosamine-phosphate mutase (1):
LOC104441983

Carbohydrate metabolism > nucleotide sugar biosynthesis > UDP-N-acetylglucosamine biosynthesis > de novo biosynthesis > UDP-N-acetylglucosamine pyrophosphorylase (1):
- LOC104445823 (UDP-N-acetylglucosamine diphosphorylase 2)
